Riboflavin metabolism in Polaribacter irgensii 23 P
Subsystem of EMBL GEMs Polaribacter irgensii 23 P, a genome-scale metabolic model of Polaribacter irgensii 23 P. It holds 3 reactions and 3 genes.
The model file names no subsystems; reactions are grouped by the subsystem or pathway that their identifiers have in BiGG, VMH, KEGG or MetaCyc, so a group may be only a fragment of its pathway.

reaction | equation | compartment | EC | gene rule | PMID
ACP1 FMN | FMN + H2O -> Phosphate + Riboflavin | cytosol | 3.1.3.2 | WP_004568898.1 | -
GTP cyclohydrolase II | GTP + 3 H2O -> Formate + 2 H+ + Diphosphate + 2 5 Diamino 6 hydroxy 4 5 phosphoribosylamino pyrimidine | cytosol | - | WP_004570737.1 | -
Diaminohydroxyphosphoribosylaminopyrimidine deaminase | H+ + H2O + 2 5 Diamino 6 hydroxy 4 5 phosphoribosylamino pyrimidine -> 5-Amino-6-(5'-phosphoribosylamino)uracil + Ammonium | cytosol | - | WP_004568643.1 | -